L-threonine biosynthesis in Lacisediminihabitans profunda

Class: Amino-acid biosynthesis. Proteins placed by automatic annotation (unreviewed entries).

Sub-pathway: L-threonine from L-aspartate
Step 1 of 5: aspartate kinase (EC 2.7.2.4). Genes: FVP33_02415 (A0A5C8UUZ8)
  L-aspartate + ATP = 4-phospho-L-aspartate + ADP [RHEA:23776]
Step 2 of 5: aspartate-semialdehyde dehydrogenase (EC 1.2.1.11). Genes: asd (FVP33_02420, A0A5C8UVB6)
  L-aspartate 4-semialdehyde + phosphate + NADP(+) = 4-phospho-L-aspartate + NADPH + H(+) [RHEA:24284]
Step 3 of 5: homoserine dehydrogenase (EC 1.1.1.3). Genes: FVP33_17125 (A0A5C8UK06)
  L-homoserine + NAD(+) = L-aspartate 4-semialdehyde + NADH + H(+) [RHEA:15757]
  L-homoserine + NADP(+) = L-aspartate 4-semialdehyde + NADPH + H(+) [RHEA:15761]
Step 4 of 5: homoserine kinase (EC 2.7.1.39). Genes: thrB (FVP33_17115, A0A5C8UJN2)
  L-homoserine + ATP = O-phospho-L-homoserine + ADP + H(+) [RHEA:13985]
Step 5 of 5: threonine synthase (EC 4.2.3.1). Genes: FVP33_17120 (A0A5C8UL40)
  O-phospho-L-homoserine + H2O = L-threonine + phosphate [RHEA:10840]
